A KEGG organism pathway
Organism: Phytobacter ursingii (Prokaryotes > Bacteria > Enterobacteria > Phytobacter)
Derived from the reference map by orthology, which does not show that the pathway is active here.

Reaction sequence 1
(1) 5-Phospho-alpha-D-ribose 1-diphosphate <=> 1-(5-Phospho-D-ribosyl)-ATP. 1-(5-Phospho-D-ribosyl)-ATP + Diphosphate <=> ATP + 5-Phospho-alpha-D-ribose 1-diphosphate (R01071, EC 2.4.2.17). Catalysed by ATP phosphoribosyltransferase: hisG (AB182_08005).
(2) 1-(5-Phospho-D-ribosyl)-ATP => Phosphoribosyl-AMP. 1-(5-Phospho-D-ribosyl)-ATP + H2O <=> Phosphoribosyl-AMP + Diphosphate (R04035, EC 3.6.1.31). Catalysed by phosphoribosyl-AMP cyclohydrolase / phosphoribosyl-ATP pyrophosphohydrolase: AB182_07970.
(3) Phosphoribosyl-AMP => 5-(5-Phospho-D-ribosylaminoformimino)-1-(5-phosphoribosyl)-imidazole-4-carboxamide. Phosphoribosyl-AMP + H2O <=> 5-(5-Phospho-D-ribosylaminoformimino)-1-(5-phosphoribosyl)-imidazole-4-carboxamide (R04037, EC 3.5.4.19). Catalysed by phosphoribosyl-AMP cyclohydrolase / phosphoribosyl-ATP pyrophosphohydrolase: AB182_07970.
(4) 5-(5-Phospho-D-ribosylaminoformimino)-1-(5-phosphoribosyl)-imidazole-4-carboxamide <=> N-(5'-Phospho-D-1'-ribulosylformimino)-5-amino-1-(5''-phospho-D-ribosyl)-4-imidazolecarboxamide (R04640, EC 5.3.1.16). Catalysed by phosphoribosylformimino-5-aminoimidazole carboxamide ribotide isomerase: AB182_07980.
(5) N-(5'-Phospho-D-1'-ribulosylformimino)-5-amino-1-(5''-phospho-D-ribosyl)-4-imidazolecarboxamide => D-erythro-1-(Imidazol-4-yl)glycerol 3-phosphate. N-(5'-Phospho-D-1'-ribulosylformimino)-5-amino-1-(5''-phospho-D-ribosyl)-4-imidazolecarboxamide + L-Glutamine <=> D-erythro-1-(Imidazol-4-yl)glycerol 3-phosphate + 1-(5'-Phosphoribosyl)-5-amino-4-imidazolecarboxamide + L-Glutamate (R04558, EC 4.3.2.10). Catalysed by imidazole glycerol-phosphate synthase subunit HisF: AB182_07975; imidazole glycerol-phosphate synthase subunit HisH: hisH (AB182_07985).
(6) D-erythro-1-(Imidazol-4-yl)glycerol 3-phosphate => 3-(Imidazol-4-yl)-2-oxopropyl phosphate. D-erythro-1-(Imidazol-4-yl)glycerol 3-phosphate <=> 3-(Imidazol-4-yl)-2-oxopropyl phosphate + H2O (R03457, EC 4.2.1.19). Catalysed by imidazoleglycerol-phosphate dehydratase / histidinol-phosphatase: AB182_07990.
(7) 3-(Imidazol-4-yl)-2-oxopropyl phosphate <=> L-Histidinol phosphate. L-Histidinol phosphate + 2-Oxoglutarate <=> 3-(Imidazol-4-yl)-2-oxopropyl phosphate + L-Glutamate (R03243, EC 2.6.1.9). Catalysed by histidinol-phosphate aminotransferase: AB182_10080, AB182_07995.
(8) L-Histidinol phosphate => L-Histidinol. L-Histidinol phosphate + H2O <=> L-Histidinol + Orthophosphate (R03013, EC 3.1.3.15). Catalysed by imidazoleglycerol-phosphate dehydratase / histidinol-phosphatase: AB182_07990; histidinol-phosphatase (PHP family): AB182_13825; histidinol-phosphatase: AB182_10430.
(9) L-Histidinol => L-Histidinal. L-Histidinol + NAD+ <=> L-Histidinal + NADH + H+ (R03012, EC 1.1.1.23). Catalysed by histidinol dehydrogenase: hisD (AB182_08000).
(10) L-Histidinal => L-Histidine. L-Histidinal + H2O + NAD+ <=> L-Histidine + NADH + H+ (R01163, EC 1.1.1.23). Catalysed by histidinol dehydrogenase: hisD.

Reaction sequence 2
(1) L-Histidine => Urocanate. L-Histidine <=> Urocanate + Ammonia (R01168, EC 4.3.1.3). Catalysed by histidine ammonia-lyase: AB182_10070.
(2) Urocanate => 4-Imidazolone-5-propanoate. 4-Imidazolone-5-propanoate <=> Urocanate + H2O (R02914, EC 4.2.1.49). Catalysed by urocanate hydratase: AB182_10075.
(3) 4-Imidazolone-5-propanoate => N-Formimino-L-glutamate. 4-Imidazolone-5-propanoate + H2O <=> N-Formimino-L-glutamate (R02288, EC 3.5.2.7). Catalysed by imidazolonepropionase: AB182_10035.
(4) N-Formimino-L-glutamate => N-Formyl-L-glutamate. N-Formimino-L-glutamate + H2O <=> N-Formyl-L-glutamate + Ammonia (R02286, EC 3.5.3.13). Catalysed by formimidoylglutamate deiminase: AB182_10045.
(5) N-Formyl-L-glutamate => L-Glutamate. N-Formyl-L-glutamate + H2O <=> Formate + L-Glutamate (R00525, EC 3.5.1.68). Catalysed by N-formylglutamate deformylase: AB182_10030.

Further reactions
- Imidazole-4-acetaldehyde => Imidazole-4-acetate. Imidazole-4-acetaldehyde + NAD+ + H2O <=> Imidazole-4-acetate + NADH + H+ (R04065, EC 1.2.1.3). Catalysed by aldehyde dehydrogenase (NAD+): AB182_11770.

This pathway is Histidine metabolism - Phytobacter ursingii.
KEGG pathway kin00340
Class: Metabolism > Amino acid metabolism

Modules complete in this genome
- Histidine biosynthesis, PRPP => histidine (M00026)
- Histidine degradation, histidine => N-formiminoglutamate => glutamate (M00045)
